Organism: Paragemmobacter straminiformis. Proteins placed by automatic annotation (unreviewed entries).

Sub-pathway: UDP-alpha-D-glucuronate from UDP-alpha-D-glucose
Step 1 of 1: UDP-glucose 6-dehydrogenase (EC 1.1.1.22). Genes: H7F16_16620 (A0A842ICK8)
  UDP-alpha-D-glucose + 2 NAD(+) + H2O = UDP-alpha-D-glucuronate + 2 NADH + 3 H(+) [RHEA:23596]

Pathway: UDP-alpha-D-glucuronate biosynthesis (nucleotide-sugar biosynthesis) in Paragemmobacter straminiformis.
